One subsystem of EMBL GEMs Aquimarina agarilytica ZC1, a genome-scale metabolic model of Aquimarina agarilytica ZC1: 5 reactions and 2 genes.
The model file names no subsystems; reactions are grouped by the subsystem or pathway that their identifiers have in BiGG, VMH, KEGG or MetaCyc, so a group may be only a fragment of its pathway.

reaction | equation | compartment | EC | gene rule | PMID
Glucan hydrolysis by beta-1,4- and beta-1,3 glucosidase | 3 H2O + Beta-1,3/1,4-glucan (Barley, n=4, Glc beta1->3,4 Glc) -> 4 D-Glucose | cytosol | - | WP_010178007.1 | -
Glucan hydrolysis by beta-1,4- and beta-1,3 glucosidase | 5 H2O + Beta-1,3/1,4-glucan (Barley, n=6, Glc beta1->3,4 Glc) -> 6 D-Glucose | cytosol | - | WP_010178007.1 | -
Glucan hydrolysis by beta-1,4- and beta-1,3 glucosidase | 249 H2O + Beta-1,3/1,4-glucan (Barley, n=1500, Glc beta1->3,4 Glc) -> 250 Beta-1,3/1,4-glucan (Barley, n=6, Glc beta1->3,4 Glc) | extracellular space | - | WP_010180706.1 | -
Glucan hydrolysis by beta-1,4- and beta-1,3 glucosidase | 309 H2O + Beta-1,3/1,4-glucan (Barley, n=1500, Glc beta1->3,4 Glc) -> 180 Beta-1,3/1,4-glucan (Barley, n=4, Glc beta1->3,4 Glc) + 130 Beta-1,3/1,4-glucan (Barley, n=6, Glc beta1->3,4 Glc) | extracellular space | - | WP_010180706.1 | -
Glucan hydrolysis by beta-1,4- and beta-1,3 glucosidase | 374 H2O + Beta-1,3/1,4-glucan (Barley, n=1500, Glc beta1->3,4 Glc) -> 375 Beta-1,3/1,4-glucan (Barley, n=4, Glc beta1->3,4 Glc) | extracellular space | - | WP_010180706.1 | -

Genes: WP_010178007.1, WP_010180706.1

Subsystem: Glucan Metabolism